# DNA damage response > nucleotide excision repair (NER) > global genome nucleotide excision repair (GG-NER)

Organism: Ananas comosus
Source: MapMan bin assignment (PLAZA 5.0)

DNA damage response > nucleotide excision repair (NER) > global genome nucleotide excision repair (GG-NER) > multifunctional centrin (CEN1/2) (2):
Aco004005, Aco009525

DNA damage response > nucleotide excision repair (NER) > global genome nucleotide excision repair (GG-NER) > DNA repair protein (XPC) (1):
LOC109705219

DNA damage response > nucleotide excision repair (NER) > global genome nucleotide excision repair (GG-NER) > UV-damaged DNA-binding protein (UV-DDB) heterodimer (2):
- Aco014829
- LOC109720568 (DNA damage-binding protein 2)

Identifier: 14.6.1
Parent bin: DNA damage response > nucleotide excision repair (NER)
Child terms with annotated genes: DNA damage response > nucleotide excision repair (NER) > global genome nucleotide excision repair (GG-NER) > multifunctional centrin (CEN1/2) (2); DNA damage response > nucleotide excision repair (NER) > global genome nucleotide excision repair (GG-NER) > DNA repair protein (XPC) (1); DNA damage response > nucleotide excision repair (NER) > global genome nucleotide excision repair (GG-NER) > UV-damaged DNA-binding protein (UV-DDB) heterodimer (2)
